AGORA2 Enterococcus faecium ERR2221216, a genome-scale metabolic model of Enterococcus faecium ERR2221216: subsystems with one or two reactions

Benzoate degradation
- 2-Hydroxymuconate ⇌ 4-Oxalocrotonate in the cytosol. 4-oxalocrotonate tautomerase (EC 5.3.2.6), encoded by ERR2221216.contigs.RAST.CDS.610.
- 2-Carboxy-2,5-dihydro-5-oxofuran-2-acetate + proton → 5-Oxo-4,5-dihydrofuran-2-acetate + Carbon dioxide in the cytosol. 4-carboxymuconolactone decarboxylase (EC 4.1.1.44), encoded by ERR2221216.contigs.RAST.CDS.174.

Butanoate metabolism
- (S)-2-Acetolactate + proton → (R)-Acetoin + Carbon dioxide in the cytosol. acetolactate decarboxylase (EC 4.1.1.5), encoded by ERR2221216.contigs.RAST.CDS.263.
- (R)-Acetoin + Coenzyme A + Nicotinamide adenine dinucleotide ⇌ Acetaldehyde + Acetyl-CoA + proton + Nicotinamide adenine dinucleotide - reduced in the cytosol. acetoin dehydrogenase complex (EC 2.3.1.190), no gene assigned.

Fatty acid oxidation
- acyl carrier protein + Acetyl-CoA ⇌ Acetyl-ACP + Coenzyme A in the cytosol. Acetyl Coenzyme A Acp Transacylase (EC 2.3.1.38), encoded by ERR2221216.contigs.RAST.CDS.592 and ERR2221216.contigs.RAST.CDS.588.
- acyl carrier protein + Malonyl-CoA ⇌ Coenzyme A + Malonyl-[acyl-carrier protein] in the cytosol. Malonyl Coenzyme A-Acp Transacylase (EC 2.3.1.85), encoded by ERR2221216.contigs.RAST.CDS.590 or ERR2221216.contigs.RAST.CDS.1007.

Phosphonate and phosphinate metabolism
- (2-Aminoethyl)phosphonate + Pyruvate → L-alanine + Phosphonoacetaldehyde in the cytosol. 2 aminoethylphosphonate pyruvate transaminase (EC 2.6.1.37), encoded by ERR2221216.contigs.RAST.CDS.899.

Beta-alanine metabolism
- L-aspartate + proton → beta-alanine + Carbon dioxide in the cytosol. Aspartate 1-Decarboxylase (EC 4.1.1.11, 4.1.1.15), encoded by ERR2221216.contigs.RAST.CDS.1776.

Biotin metabolism
- Holocarboxylase (biotin covalent bound to Lys residue of apoC) + ATP + Bicarbonate → ADP + Carboxybiotin-carboxyl-carrier protein + proton + hydrogenphosphate in the cytosol. biotin-carboxyl-carrier-protein:carbon-dioxide ligase (ADP-forming), encoded by unknown gene and ERR2221216.contigs.RAST.CDS.595 and ERR2221216.contigs.RAST.CDS.548 and ERR2221216.contigs.RAST.CDS.593.

Heme synthesis
- Coproporphyrinogen III + 2 proton + O2 → 2 Carbon dioxide + 2 Water + Protoporphyrinogen IX in the cytosol. Coproporphyrinogen Oxidase (O2 Required) (EC 1.3.3.3), encoded by ERR2221216.contigs.RAST.CDS.1582.

Vitamin B6 metabolism
- D-Erythrose 4-phosphate + Water + Nicotinamide adenine dinucleotide ⇌ 4-Phospho-D-erythronate + 2 proton + Nicotinamide adenine dinucleotide - reduced in the cytosol. Erythrose 4-phosphate dehydrogenase (EC 1.2.1.72), encoded by ERR2221216.contigs.RAST.CDS.2736 or ERR2221216.contigs.RAST.CDS.2263.
- Glyceraldehyde 3-phosphate + L-glutamine + D-ribulose 5-phosphate(2-) → L-glutamate + 3 Water + proton + hydrogenphosphate + Pyridoxal 5-phosphate in the cytosol. Pyridoxine biosynthesis glutamine amidotransferase (EC 2.4.2.-), no gene assigned.

Nucleotide sugar metabolism
- dTTP + D-Glucose 1-phosphate + proton → dTDP-glucose(2-) + Diphosphate in the cytosol. Glucose-1-Phosphate Thymidylyltransferase (EC 2.7.7.24), encoded by ERR2221216.contigs.RAST.CDS.285.
- dTDP-glucose(2-) → dTDP-4-dehydro-6-deoxy-alpha-D-glucose(2-) + Water in the cytosol. DTDPglucose 4, 6-Dehydratase (EC 4.2.1.46), encoded by ERR2221216.contigs.RAST.CDS.299 or ERR2221216.contigs.RAST.CDS.287.

tRNA Charging
- ATP + L-glutamate + tRNA (Glu) → AMP + L-Glutamyl-tRNA(Glu) + Diphosphate in the cytosol. Glutamyl-tRNA synthetase (EC 6.1.1.17), encoded by ERR2221216.contigs.RAST.CDS.2160.

Miscellaneous
- Carbon dioxide + Water ⇌ proton + Bicarbonate in the cytosol. Carboxylic Acid Dissociation (EC 4.2.1.1), no gene assigned.

Biosynthesis of siderophore group nonribosomal peptides
- Water + Isochorismate → 2,3-Dihydro-2,3-dihydroxybenzoate + Pyruvate in the cytosol. isochorismatase (EC 3.3.2.1), encoded by ERR2221216.contigs.RAST.CDS.2025 or ERR2221216.contigs.RAST.CDS.2026 or ERR2221216.contigs.RAST.CDS.1442.

Others
- Malonate + proton → Acetate + Carbon dioxide in the cytosol. Malonate decarboxylase (EC 4.1.1.89), encoded by ERR2221216.contigs.RAST.CDS.1004 and unknown gene and ERR2221216.contigs.RAST.CDS.1006 and unknown gene and ERR2221216.contigs.RAST.CDS.1003 and ERR2221216.contigs.RAST.CDS.1005 and unknown gene.
- Water + Peptide-L-methionine + Oxidized thioredoxin ⇌ Peptide-L-methionine (R)-S-oxide + Reduced thioredoxin in the cytosol. Peptide-methionine thioredoxin-disulfide S-oxidoreductase, encoded by ERR2221216.contigs.RAST.CDS.1605.

Aminophosphonate metabolism
- Water + Phosphonoacetaldehyde → Acetaldehyde + hydrogenphosphate in the cytosol. phosphonoacetaldehyde hydrolase (EC 3.11.1.1), encoded by ERR2221216.contigs.RAST.CDS.898.

Oxidative phosphorylation
- Water + Diphosphate → proton + 2 hydrogenphosphate in the cytosol. Inorganic Diphosphatase (EC 3.6.1.1), encoded by ERR2221216.contigs.RAST.CDS.1899.

Lipoate metabolism
- ATP + Lipoate ⇌ lipoyl-AMP(1-) + Diphosphate in the cytosol. RE1944 (EC 2.3.1.65), encoded by ERR2221216.contigs.RAST.CDS.1793.

Lipopolysaccharide biosynthesis
- dTDP-4-dehydro-6-deoxy-L-mannose(2-) + proton + Nicotinamide adenine dinucleotide phosphate - reduced ⇌ dTDP-L-rhamnose + Nicotinamide adenine dinucleotide phosphate in the cytosol. dTDP-4-dehydrorhamnose reductase, reversible (EC 1.1.1.133), encoded by ERR2221216.contigs.RAST.CDS.288.

Sulfur metabolism
- proton + Nicotinamide adenine dinucleotide phosphate - reduced + Oxidized thioredoxin ⇌ Nicotinamide adenine dinucleotide phosphate + Reduced thioredoxin in the cytosol. Thioredoxin reductase (EC 1.8.1.9), encoded by ERR2221216.contigs.RAST.CDS.2350 or ERR2221216.contigs.RAST.CDS.1174.

Unassigned
- ATP + D-glycerate → 3-Phospho-D-glycerate + ADP + proton in the cytosol. ATP:(R)-Glycerate 3-Phosphotransferase Ec:2.7.1.31, encoded by ERR2221216.contigs.RAST.CDS.1569 or ERR2221216.contigs.RAST.CDS.1034 or ERR2221216.contigs.RAST.CDS.1498.